A KEGG organism pathway
Organism: Mycolicibacterium chitae (Prokaryotes > Bacteria > Actinomycetota > Mycolicibacterium)
Derived from the reference map by orthology, which does not show that the pathway is active here.

## Reaction sequence 1
1. Pantothenate => D-4'-Phosphopantothenate. ATP + Pantothenate <=> ADP + D-4'-Phosphopantothenate (R03018, EC 2.7.1.33). Catalysed by type I pantothenate kinase: coaA (MCHIJ_25260); type III pantothenate kinase: coaX (MCHIJ_18900).
2. D-4'-Phosphopantothenate => (R)-4'-Phosphopantothenoyl-L-cysteine. CTP + D-4'-Phosphopantothenate + L-Cysteine <=> CMP + Diphosphate + (R)-4'-Phosphopantothenoyl-L-cysteine (R04231, EC 6.3.2.5). Catalysed by phosphopantothenoylcysteine decarboxylase / phosphopantothenate---cysteine ligase: coaBC (MCHIJ_41980).
3. (R)-4'-Phosphopantothenoyl-L-cysteine => Pantetheine 4'-phosphate. (R)-4'-Phosphopantothenoyl-L-cysteine <=> Pantetheine 4'-phosphate + CO2 (R03269, EC 4.1.1.36). Catalysed by phosphopantothenoylcysteine decarboxylase / phosphopantothenate---cysteine ligase: coaBC.
4. Pantetheine 4'-phosphate <=> Dephospho-CoA. ATP + Pantetheine 4'-phosphate <=> Diphosphate + Dephospho-CoA (R03035, EC 2.7.7.3). Catalysed by pantetheine-phosphate adenylyltransferase: coaD (MCHIJ_45620).
5. Dephospho-CoA => CoA. ATP + Dephospho-CoA <=> ADP + CoA (R00130, EC 2.7.1.24). Catalysed by dephospho-CoA kinase: coaE (MCHIJ_35460).

## Reaction sequence 2 (genes listed for only part of it)
1. L-Valine <=> 3-Methyl-2-oxobutanoic acid. L-Valine + 2-Oxoglutarate <=> 3-Methyl-2-oxobutanoic acid + L-Glutamate (R01214, EC 2.6.1.42). Catalysed by branched-chain amino acid aminotransferase: ilvE (MCHIJ_34220).
2. 3-Methyl-2-oxobutanoic acid => 2-Dehydropantoate. 5,10-Methylenetetrahydrofolate + 3-Methyl-2-oxobutanoic acid + H2O <=> Tetrahydrofolate + 2-Dehydropantoate (R01226, EC 2.1.2.11). Catalysed by 3-methyl-2-oxobutanoate hydroxymethyltransferase: panB (MCHIJ_33970).
3. 2-Dehydropantoate <=> (R)-Pantoate. Reaction R02472. No gene is listed for this step.
4. New starting compound: L-Aspartate => beta-Alanine. L-Aspartate <=> beta-Alanine + CO2 (R00489, EC 4.1.1.11). Catalysed by aspartate 1-decarboxylase: panD (MCHIJ_18890).
5. (R)-Pantoate + beta-Alanine => Pantothenate. ATP + (R)-Pantoate + beta-Alanine <=> AMP + Diphosphate + Pantothenate (R02473, EC 6.3.2.1). Catalysed by pantoate--beta-alanine ligase: panC (MCHIJ_18880).

## Further reactions
* 3-Aminopropanal => beta-Alanine. 3-Aminopropanal + NAD+ + H2O <=> beta-Alanine + NADH + H+ (R00904, EC 1.2.1.3). Catalysed by aldehyde dehydrogenase (NAD+): MCHIJ_20770, MCHIJ_21110, MCHIJ_29100, MCHIJ_37270, MCHIJ_37890, MCHIJ_41190, MCHIJ_50760, MCHIJ_50770, MCHIJ_07060, MCHIJ_08290, MCHIJ_10580, MCHIJ_11470, MCHIJ_13890.
* Pantetheine 4'-phosphate <=> Dephospho-CoA. Dephospho-CoA + H2O <=> Pantetheine 4'-phosphate + AMP (R03036, EC 3.6.1.9). Catalysed by nucleoside triphosphate diphosphatase: mazG (MCHIJ_24180).
* CoA + Apo-[acyl-carrier protein] => Acyl-carrier protein + Adenosine 3',5'-bisphosphate. CoA + Apo-[acyl-carrier protein] <=> Adenosine 3',5'-bisphosphate + Acyl-carrier protein (R01625, EC 2.7.8.7). Catalysed by holo-[acyl-carrier protein] synthase: acpS (MCHIJ_29790).
* Pyruvate => (S)-2-Acetolactate. (S)-2-Acetolactate + CO2 <=> 2 Pyruvate (R00226, EC 2.2.1.6). Catalysed by acetolactate synthase I/II/III large subunit: ilvX (MCHIJ_20190), MCHIJ_36260, ilvB (MCHIJ_46040); acetolactate synthase I/III small subunit: ilvH (MCHIJ_46030).
* (S)-2-Acetolactate => (R)-2,3-Dihydroxy-3-methylbutanoate. (R)-2,3-Dihydroxy-3-methylbutanoate + NADP+ <=> (S)-2-Acetolactate + NADPH + H+ (R04439, EC 1.1.1.86). Catalysed by ketol-acid reductoisomerase: ilvC (MCHIJ_46020).
* (R)-2,3-Dihydroxy-3-methylbutanoate => 3-Methyl-2-oxobutanoic acid. (R)-2,3-Dihydroxy-3-methylbutanoate <=> 3-Methyl-2-oxobutanoic acid + H2O (R04441, EC 4.2.1.9). Catalysed by dihydroxy-acid dehydratase: ilvD_2 (MCHIJ_07570).
* Pantetheine => Pantetheine 4'-phosphate. ATP + Pantetheine <=> ADP + Pantetheine 4'-phosphate (R02971, EC 2.7.1.33). Catalysed by type I pantothenate kinase: coaA; type III pantothenate kinase: coaX.
* N-((R)-Pantothenoyl)-L-cysteine => (R)-4'-Phosphopantothenoyl-L-cysteine. ATP + N-((R)-Pantothenoyl)-L-cysteine <=> ADP + (R)-4'-Phosphopantothenoyl-L-cysteine (R04391, EC 2.7.1.33). Catalysed by type I pantothenate kinase: coaA; type III pantothenate kinase: coaX.

This pathway is Pantothenate and CoA biosynthesis - Mycolicibacterium chitae.
KEGG pathway mcht00770
Class: Metabolism > Metabolism of cofactors and vitamins

## Modules complete in this genome
* Valine/isoleucine biosynthesis, pyruvate => valine / 2-oxobutanoate => isoleucine (M00019)
* Coenzyme A biosynthesis, pantothenate => CoA (M00120)
